ecModel_batch (Yeast-Species-GEMs, ec_Zygosaccharomyces_rouxii_GEM): Propanoate metabolism
Organism: Zygosaccharomyces rouxii
35 reactions and 26 genes.

- 2-oxoglutarate + gamma-aminobutyrate => L-glutamate + succinic semialdehyde in the cytoplasm. 4-aminobutyrate transaminase (EC 2.6.1.19), encoded by C5DNW2_ZYGRC.
- H+ + methylglyoxal + NADPH => (S)-lactaldehyde + NADP(+) in the cytoplasm. L-lactaldehyde:NADP+ 1-oxidoreductase (EC 1.1.1.-, 1.1.1.21, 1.1.1.265, 1.1.1.283), encoded by ZYRO0F18656g or ZYRO0A13574g or ZYRO0F05214g or ZYRO0B00330g or ZYRO0E10362g or ZYRO0G15400g or C5DNY9_ZYGRC or ZYRO0E10362g or ZYRO0E10362g or C5DPV2_ZYGRC.
- acetate + ATP + coenzyme A => pmet_r_0112 in the cytoplasm. acetyl-CoA synthetase (arm), encoded by C5DSJ7_ZYGRC or C5DYN3_ZYGRC.
- pmet_r_0112 + 4.1708e-06 prot_C5DSJ7 => acetyl-CoA + AMP + diphosphate in the cytoplasm. acetyl-CoA synthetase (No1), encoded by C5DSJ7_ZYGRC.
- 2 acetyl-CoA => acetoacetyl-CoA + coenzyme A in the cytoplasm. acetyl-CoA C-acetyltransferase (EC 2.3.1.9), encoded by C5DPE5_ZYGRC.
- acetoacetyl-CoA + coenzyme A => 2 acetyl-CoA in the cytoplasm. acetyl-CoA C-acetyltransferase (reversible) (EC 2.3.1.9), encoded by C5DPE5_ZYGRC.
- acetyl-CoA + ATP + bicarbonate => ADP + H+ + malonyl-CoA + phosphate in the cytoplasm. acetyl-CoA carboxylase, reaction (EC 6.3.4.14), encoded by C5DXL1_ZYGRC and C5DVR9_ZYGRC.
- pmet_r_0112 + 4.1708e-06 prot_C5DYN3 => acetyl-CoA + AMP + diphosphate in the cytoplasm. acetyl-CoA synthetase (No2), encoded by C5DYN3_ZYGRC.
- acetate + ATP + coenzyme A => pmet_r_0113 in the mitochondrion. acetyl-CoA synthetase (arm), encoded by C5DSJ7_ZYGRC or C5DYN3_ZYGRC.
- 4.1708e-06 prot_C5DSJ7 [cytoplasm] + pmet_r_0113 [mitochondrion] => acetyl-CoA [mitochondrion] + AMP [mitochondrion] + diphosphate [mitochondrion]. acetyl-CoA synthetase (No1), encoded by C5DSJ7_ZYGRC.
- 2 acetyl-CoA => acetoacetyl-CoA + coenzyme A in the mitochondrion. acetyl-CoA C-acetyltransferase (EC 2.3.1.9), encoded by C5DPE5_ZYGRC.
- acetoacetyl-CoA + coenzyme A => 2 acetyl-CoA in the mitochondrion. acetyl-CoA C-acetyltransferase (reversible) (EC 2.3.1.9), encoded by C5DPE5_ZYGRC.
- acetyl-CoA + ATP + bicarbonate => ADP + H+ + malonyl-CoA + phosphate in the mitochondrion. acetyl-Coa carboxylase (EC 6.3.4.14, 6.4.1.2), encoded by C5DVR9_ZYGRC.
- 4.1708e-06 prot_C5DYN3 [cytoplasm] + pmet_r_0113 [mitochondrion] => acetyl-CoA [mitochondrion] + AMP [mitochondrion] + diphosphate [mitochondrion]. acetyl-CoA synthetase (No2), encoded by C5DYN3_ZYGRC.
- acetate + ATP + coenzyme A => pmet_r_0114 in the nucleus. acetyl-CoA synthetase nuclear (arm), encoded by C5DSJ7_ZYGRC or C5DYN3_ZYGRC.
- 4.1708e-06 prot_C5DSJ7 [cytoplasm] + pmet_r_0114 [nucleus] => acetyl-CoA [nucleus] + AMP [nucleus] + diphosphate [nucleus]. acetyl-CoA synthetase nuclear (No1), encoded by C5DSJ7_ZYGRC.
- 4.1708e-06 prot_C5DYN3 [cytoplasm] + pmet_r_0114 [nucleus] => acetyl-CoA [nucleus] + AMP [nucleus] + diphosphate [nucleus]. acetyl-CoA synthetase nuclear (No2), encoded by C5DYN3_ZYGRC.
- L-glycine [mitochondrion] + NAD [mitochondrion] + THF [mitochondrion] + 3.0899e-07 prot_C5DPI0 [cytoplasm] + 3.0899e-07 prot_C5DSK7 [cytoplasm] + 3.0899e-07 prot_C5DXA8 [cytoplasm] + 3.0899e-07 prot_C5E4R6 [cytoplasm] => 5,10-methylenetetrahydrofolate [mitochondrion] + ammonium [mitochondrion] + carbon dioxide [mitochondrion] + NADH [mitochondrion]. glycine cleavage system (No1), encoded by C5DSK7_ZYGRC and C5DPI0_ZYGRC and C5DXA8_ZYGRC and C5E4R6_ZYGRC.
- coenzyme A [mitochondrion] + NAD [mitochondrion] + pyruvate [mitochondrion] + 3.9739e-06 prot_C5DXA8 [cytoplasm] + 3.9739e-06 prot_C5DP81 [cytoplasm] + 3.9739e-06 prot_C5DQ72 [cytoplasm] + 3.9739e-06 prot_C5DSP9 [cytoplasm] => acetyl-CoA [mitochondrion] + carbon dioxide [mitochondrion] + NADH [mitochondrion]. pyruvate dehydrogenase (No1), encoded by C5DQ72_ZYGRC and C5DSP9_ZYGRC and C5DXA8_ZYGRC and C5DP81_ZYGRC.
- 5,10-methenyl-THF [mitochondrion] + H2O [mitochondrion] + 3.0899e-07 prot_C5DPI0 [cytoplasm] + 3.0899e-07 prot_C5DSK7 [cytoplasm] + 3.0899e-07 prot_C5DXA8 [cytoplasm] + 3.0899e-07 prot_C5E4R6 [cytoplasm] => 5-formyltetrahydrofolic acid [mitochondrion] + H+ [mitochondrion]. tetrahydrofolate aminomethyltransferase (No1), encoded by C5DSK7_ZYGRC and C5DPI0_ZYGRC and C5DXA8_ZYGRC and C5E4R6_ZYGRC.
- 2-methylcitrate => (2S,3R)-3-hydroxybutane-1,2,3-tricarboxylic acid in the mitochondrion. aconitase (EC 4.2.1.79), encoded by C5DXE8_ZYGRC.
- (2S,3R)-3-hydroxybutane-1,2,3-tricarboxylic acid => 2-methylcitrate in the mitochondrion. aconitase (reversible) (EC 4.2.1.79), encoded by C5DXE8_ZYGRC.
- H+ [mitochondrion] + L-glycine [mitochondrion] + lipoamide [mitochondrion] + 4.2801e-07 prot_C5DPI0 [cytoplasm] + 4.2801e-07 prot_C5DSK7 [cytoplasm] + 4.2801e-07 prot_C5DXA8 [cytoplasm] + 4.2801e-07 prot_C5E4R6 [cytoplasm] => carbon dioxide [mitochondrion] + S(8)-aminomethyldihydrolipoamide [mitochondrion]. glycine-cleavage complex (lipoamide) (No1), encoded by C5DSK7_ZYGRC and C5DPI0_ZYGRC and C5DXA8_ZYGRC and C5E4R6_ZYGRC.
- S(8)-aminomethyldihydrolipoamide [mitochondrion] + THF [mitochondrion] + 3.0899e-07 prot_C5DPI0 [cytoplasm] + 3.0899e-07 prot_C5DSK7 [cytoplasm] + 3.0899e-07 prot_C5DXA8 [cytoplasm] + 3.0899e-07 prot_C5E4R6 [cytoplasm] => 5,10-methylenetetrahydrofolate [mitochondrion] + ammonium [mitochondrion] + dihydrolipoamide [mitochondrion]. glycine-cleavage system (lipoamide) (No1), encoded by C5DSK7_ZYGRC and C5DPI0_ZYGRC and C5DXA8_ZYGRC and C5E4R6_ZYGRC.
- dihydrolipoamide + NAD => pmet_r_0505 in the mitochondrion. glycine-cleavage complex (lipoamide) (arm), encoded by (C5DSK7_ZYGRC and C5DPI0_ZYGRC and C5DXA8_ZYGRC and C5E4R6_ZYGRC) or (C5DY60_ZYGRC and C5DXA8_ZYGRC and C5DP90_ZYGRC).
- 3.0899e-07 prot_C5DPI0 [cytoplasm] + 3.0899e-07 prot_C5DSK7 [cytoplasm] + 3.0899e-07 prot_C5DXA8 [cytoplasm] + 3.0899e-07 prot_C5E4R6 [cytoplasm] + pmet_r_0505 [mitochondrion] => H+ [mitochondrion] + lipoamide [mitochondrion] + NADH [mitochondrion]. glycine-cleavage complex (lipoamide) (No1), encoded by C5DSK7_ZYGRC and C5DPI0_ZYGRC and C5DXA8_ZYGRC and C5E4R6_ZYGRC.
- 2-oxoglutarate [mitochondrion] + H+ [mitochondrion] + lipoamide [mitochondrion] + 4.2801e-07 prot_C5DXA8 [cytoplasm] + 4.2801e-07 prot_C5DP90 [cytoplasm] + 4.2801e-07 prot_C5DY60 [cytoplasm] => carbon dioxide [mitochondrion] + S(8)-succinyldihydrolipoamide [mitochondrion]. oxoglutarate dehydrogenase (lipoamide) (No1), encoded by C5DY60_ZYGRC and C5DXA8_ZYGRC and C5DP90_ZYGRC.
- coenzyme A [mitochondrion] + S(8)-succinyldihydrolipoamide [mitochondrion] + 3.0899e-07 prot_C5DXA8 [cytoplasm] + 3.0899e-07 prot_C5DP90 [cytoplasm] + 3.0899e-07 prot_C5DY60 [cytoplasm] => dihydrolipoamide [mitochondrion] + succinyl-CoA [mitochondrion]. oxoglutarate dehydrogenase (dihydrolipoamide S-succinyltransferase) (No1), encoded by C5DY60_ZYGRC and C5DXA8_ZYGRC and C5DP90_ZYGRC.
- ADP [mitochondrion] + phosphate [mitochondrion] + succinyl-CoA [mitochondrion] + 1.382e-06 prot_C5DW24 [cytoplasm] + 1.382e-06 prot_C5DYJ8 [cytoplasm] => ATP [mitochondrion] + coenzyme A [mitochondrion] + succinate [mitochondrion]. succinate-CoA ligase (ADP-forming) (No1), encoded by C5DYJ8_ZYGRC and C5DW24_ZYGRC.
- 3.0899e-07 prot_C5DXA8 [cytoplasm] + pmet_r_0505 [mitochondrion] + 3.0899e-07 prot_C5DP90 [cytoplasm] + 3.0899e-07 prot_C5DY60 [cytoplasm] => H+ [mitochondrion] + lipoamide [mitochondrion] + NADH [mitochondrion]. glycine-cleavage complex (lipoamide) (No2), encoded by C5DY60_ZYGRC and C5DXA8_ZYGRC and C5DP90_ZYGRC.
- H+ [mitochondrion] + L-glycine [mitochondrion] + lipoylprotein [mitochondrion] + 3.0899e-07 prot_C5DPI0 [cytoplasm] + 3.0899e-07 prot_C5DSK7 [cytoplasm] + 3.0899e-07 prot_C5DXA8 [cytoplasm] + 3.0899e-07 prot_C5E4R6 [cytoplasm] => carbon dioxide [mitochondrion] + S(8)-aminomethyldihydrolipoylprotein [mitochondrion]. glycine-cleavage complex (lipoylprotein) (No1), encoded by C5DSK7_ZYGRC and C5DPI0_ZYGRC and C5DXA8_ZYGRC and C5E4R6_ZYGRC.
- S(8)-aminomethyldihydrolipoylprotein [mitochondrion] + THF [mitochondrion] + 3.0899e-07 prot_C5DPI0 [cytoplasm] + 3.0899e-07 prot_C5DSK7 [cytoplasm] + 3.0899e-07 prot_C5DXA8 [cytoplasm] + 3.0899e-07 prot_C5E4R6 [cytoplasm] => 5,10-methylenetetrahydrofolate [mitochondrion] + ammonium [mitochondrion] + dihydrolipoylprotein [mitochondrion]. glycine-cleavage complex (lipoylprotein) (No1), encoded by C5DSK7_ZYGRC and C5DPI0_ZYGRC and C5DXA8_ZYGRC and C5E4R6_ZYGRC.
- dihydrolipoylprotein [mitochondrion] + NAD [mitochondrion] + 3.0899e-07 prot_C5DPI0 [cytoplasm] + 3.0899e-07 prot_C5DSK7 [cytoplasm] + 3.0899e-07 prot_C5DXA8 [cytoplasm] + 3.0899e-07 prot_C5E4R6 [cytoplasm] => H+ [mitochondrion] + lipoylprotein [mitochondrion] + NADH [mitochondrion]. glycine-cleavage complex (lipoylprotein) (No1), encoded by C5DSK7_ZYGRC and C5DPI0_ZYGRC and C5DXA8_ZYGRC and C5E4R6_ZYGRC.
- ATP [mitochondrion] + coenzyme A [mitochondrion] + itaconate [mitochondrion] + 4.7241e-06 prot_C5DW24 [cytoplasm] + 4.7241e-06 prot_C5DYJ8 [cytoplasm] => ADP [mitochondrion] + itaconyl-CoA [mitochondrion] + phosphate [mitochondrion]. itaconate-CoA ligase (ADP-forming) (No1), encoded by C5DYJ8_ZYGRC and C5DW24_ZYGRC.
- ADP [mitochondrion] + itaconyl-CoA [mitochondrion] + phosphate [mitochondrion] + 1.2626e-05 prot_C5DW24 [cytoplasm] + 1.2626e-05 prot_C5DYJ8 [cytoplasm] => ATP [mitochondrion] + coenzyme A [mitochondrion] + itaconate [mitochondrion]. itaconate-CoA ligase (ADP-forming) (reversible) (No1), encoded by C5DYJ8_ZYGRC and C5DW24_ZYGRC.